MapMan bin: Protein modification > S-nitrosylation > S-nitrosoglutathione reductase (GSNOR)
Species: Carpinus fangiana
Database: MapMan bin assignment (PLAZA 5.0)
Identifier: 18.7.1
Parent bin: Protein modification > S-nitrosylation

Genes assigned to this bin (1):
- Cfa002498
